Selenocysteinyl-tRNA(Sec) biosynthesis in Saccharopolyspora aridisoli

Class: Aminoacyl-tRNA biosynthesis. Proteins placed by automatic annotation (unreviewed entries).

Sub-pathway: L-seryl-tRNA(Sec) from L-serine and tRNA(Sec)
Step 1 of 1: serine--tRNA ligase (EC 6.1.1.11). Genes: serS (E1161_14085, A0A4R4URY0)
  tRNA(Ser) + L-serine + ATP = L-seryl-tRNA(Ser) + AMP + diphosphate + H(+) [RHEA:12292]
  tRNA(Sec) + L-serine + ATP = L-seryl-tRNA(Sec) + AMP + diphosphate + H(+) [RHEA:42580]

Sub-pathway: selenocysteinyl-tRNA(Sec) from L-seryl-tRNA(Sec) (bacterial route)
Step 1 of 1: L-seryl-tRNA(Sec) selenium transferase (EC 2.9.1.1). Genes: selA (E1161_17940, A0A4R4UKX9)
  L-seryl-tRNA(Sec) + selenophosphate + H(+) = L-selenocysteinyl-tRNA(Sec) + phosphate [RHEA:22728]
